Klebsiella pneumoniae subsp. pneumoniae H11

Carbohydrate-active enzymes of this genome, by CAZy family (locus or protein name [GenBank protein]).
Taxonomy ID: 72407
Lineage: cellular organisms; Bacteria; Pseudomonadati; Pseudomonadota; Gammaproteobacteria; Enterobacterales; Enterobacteriaceae; Klebsiella; Klebsiella pneumoniae complex; Klebsiella pneumoniae
Glycoside Hydrolases (GH) in 61 proteins; GlycosylTransferases (GT) in 48 proteins; Polysaccharide Lyases (PL) in 1 proteins; Carbohydrate Esterases (CE) in 5 proteins; Carbohydrate-Binding Modules (CBM) in 12 proteins

GH1 (8): KPH11_10255 [ATU16413.1]; KPH11_25575 [ATU19242.1]; KPH11_00855 [ATU14679.1]; KPH11_23475 [ATU18848.1]; KPH11_24375 [ATU19020.1]; KPH11_22855 [ATU18738.1]; KPH11_24460 [ATU19037.1]; KPH11_04085 [ATU15271.1]
GH2 (1): KPH11_05985 (LacZ) [ATU15625.1]
GH3 (2): KPH11_00895 [ATU14686.1]; KPH11_08675 [ATU16122.1]
GH4 (7): KPH11_07560 [ATU15915.1]; KPH11_16000 [ATU19518.1]; KPH11_05550 [ATU15545.1]; KPH11_16760 [ATU17606.1]; KPH11_19320 [ATU18072.1]; KPH11_07960 [ATU15988.1]; KPH11_18945 [ATU18002.1]
GH5+CBM35 (1): KPH11_24370 [ATU19019.1]
GH8 (2): KPH11_20030 [ATU18205.1]; KPH11_19990 [ATU18197.1]
GH13 (4): KPH11_19740 [ATU18151.1]; KPH11_04735 [ATU15397.1]; KPH11_01675 [ATU14823.1]; KPH11_15990 [ATU17468.1]
GH18 (1): KPH11_08140 [ATU16023.1]
GH23 (6): KPH11_02290 (EmtA) [ATU14937.1]; KPH11_17090 [ATU17669.1]; KPH11_25240 [ATU19178.1]; KPH11_14890 [ATU19509.1]; KPH11_09225 [ATU16224.1]; KPH11_22495 [ATU18667.1]
GH23+CBM50+CBM50 (1): KPH11_13695 [ATU17053.1]
GH24 (2): KPH11_09195 [ATU16218.1]; KPH11_26180 [ATU19352.1]
GH31 (2): KPH11_19310 [ATU18070.1]; KPH11_10225 [ATU16407.1]
GH32 (2): KPH11_23415 [ATU19574.1]; KPH11_12070 [ATU16743.1]
GH36 (1): KPH11_18360 [ATU17893.1]
GH37 (1): KPH11_02300 [ATU14939.1]
GH42 (1): KPH11_12525 [ATU16829.1]
GH43 (1): KPH11_14290 [ATU17157.1]
GH43+CBM91 (1): KPH11_15635 [ATU17406.1]
GH53 (1): KPH11_12530 [ATU16830.1]
GH77 (1): KPH11_20525 [ATU18300.1]
GH102 (1): KPH11_23840 [ATU18918.1]
GH103 (1): KPH11_24545 [ATU19054.1]
GH104 (1): KPH11_07095 [ATU15830.1]
GH105 (1): KPH11_01835 [ATU14851.1]
GH186 (2): KPH11_08885 (MdoG) [ATU16163.1]; KPH11_04170 (MdoD) [ATU15288.1]
GHnc (4): KPH11_231 [ALP55251.1]; KPH11_285 [ALP55305.1]; KPH11_19745 [ATU18152.1]; KPH11_08720 [ATU16131.1]
GT2 (14): KPH11_01205 [ATU14743.1]; KPH11_19970 [ATU18193.1]; KPH11_01315 [ATU14763.1]; KPH11_13530 [ATU17023.1]; KPH11_19540 [ATU18112.1]; KPH11_20020 (BcsA) [ATU18203.1]; KPH11_20215 [ATU18239.1]; KPH11_01210 [ATU14744.1]; KPH11_19550 [ATU18114.1]; KPH11_01305 [ATU14761.1]; KPH11_01325 [ATU14765.1]; KPH11_16690 [ATU17593.1]; KPH11_08880 [ATU16162.1]; KPH11_19615 [ATU18127.1]
GT4 (6): KPH11_19560 [ATU18116.1]; KPH11_19555 [ATU18115.1]; KPH11_13540 [ATU17025.1]; KPH11_01310 [ATU14762.1]; KPH11_13535 [ATU17024.1]; KPH11_09475 [ATU16267.1]
GT5 (1): KPH11_20475 [ATU18290.1]
GT9 (5): KPH11_19575 [ATU18119.1]; KPH11_19590 [ATU18122.1]; KPH11_08250 [ATU16045.1]; KPH11_19595 [ATU18123.1]; KPH11_19565 [ATU18117.1]
GT19 (1): KPH11_13850 [ATU17077.1]
GT20 (1): KPH11_01820 [ATU14848.1]
GT26 (1): KPH11_17890 [ATU17808.1]
GT28 (1): KPH11_14395 [ATU17178.1]
GT30 (1): KPH11_19545 [ATU18113.1]
GT35 (2): KPH11_20520 [ATU18299.1]; KPH11_20480 [ATU18291.1]
GT51 (4): KPH11_25405 [ATU19210.1]; KPH11_21395 [ATU18464.1]; KPH11_20625 [ATU18318.1]; KPH11_14005 [ATU17105.1]
GT56 (1): KPH11_17900 [ATU17810.1]
GT73 (1): KPH11_19585 [ATU18121.1]
GT83 (1): KPH11_20230 [ATU18242.1]
GT111+GT8 (1): KPH11_01295 [ATU14759.1]
GT119 (2): KPH11_14400 [ATU17179.1]; KPH11_11225 [ATU16579.1]
GT120 (1): KPH11_17895 [ATU17809.1]
GT121 (1): KPH11_19580 [ATU18120.1]
GT122 (1): KPH11_01265 [ATU14754.1]
GTnc (1): KPH11_01255 [ATU14753.1]
PL22 (1): KPH11_23380 [ATU18830.1]
CE4 (1): KPH11_04985 [ATU15444.1]
CE4+GH153 (1): KPH11_16685 (PgaB) [ATU19526.1]
CE8 (1): KPH11_10565 [ATU16472.1]
CE9 (1): KPH11_11060 [ATU16555.1]
CE11 (1): KPH11_14365 [ATU17172.1]
CBM34+GH13 (1): KPH11_12980 [ATU16918.1]
CBM41+CBM48+GH13 (1): KPH11_14030 [ATU17109.1]
CBM48+GH13 (2): KPH11_20465 [ATU18288.1]; KPH11_20460 [ATU18287.1]
CBM50 (4): KPH11_01925 [ATU14869.1]; KPH11_22930 [ATU18752.1]; KPH11_24170 (NlpD) [ATU18982.1]; KPH11_05335 [ATU15505.1]